Cell cycle organisation > mitosis and meiosis > meiotic recombination > meiotic crossover > FIGL1-FLIP meiotic crossover regulator complex > ATPase component FIGL1
Selaginella moellendorffii, MapMan bin assignment (PLAZA 5.0)

Identifier: 13.3.5.5.5.1
Parent bin: Cell cycle organisation > mitosis and meiosis > meiotic recombination > meiotic crossover > FIGL1-FLIP meiotic crossover regulator complex

Genes assigned to this bin (3):
- SMO134G0060
- SMO134G0249
- SMO182G0002
